Organism: Streptomyces caeruleatus. Proteins placed by automatic annotation (unreviewed entries).

Sub-pathway: CoA from (R)-pantothenate
Step 1 of 5: pantothenate kinase (EC 2.7.1.33). Genes: coaX (AQJ67_35135, A0A101TNH2), coaA (AQJ67_26290, A0A117RMH1)
  (R)-pantothenate + ATP = (R)-4'-phosphopantothenate + ADP + H(+) [RHEA:16373]
Step 3 of 5: phosphopantothenoylcysteine decarboxylase (EC 4.1.1.36); phosphopantothenate--cysteine ligase (CTP) (EC 6.3.2.5). Genes: coaBC (AQJ67_30440, A0A101TRR2)
  N-[(R)-4-phosphopantothenoyl]-L-cysteine + H(+) = (R)-4'-phosphopantetheine + CO2 [RHEA:16793]
  (R)-4'-phosphopantothenate + L-cysteine + CTP = N-[(R)-4-phosphopantothenoyl]-L-cysteine + CMP + diphosphate + H(+) [RHEA:19397]
Step 4 of 5: pantetheine-phosphate adenylyltransferase (EC 2.7.7.3). Genes: coaD (AQJ67_33970, A0A101TPT6)
  (R)-4'-phosphopantetheine + ATP + H(+) = 3'-dephospho-CoA + diphosphate [RHEA:19801]
Step 5 of 5: dephospho-CoA kinase (EC 2.7.1.24). Genes: coaE (AQJ67_14420, A0A101U4Q8)
  3'-dephospho-CoA + ATP = ADP + CoA + H(+) [RHEA:18245]

Pathway: coenzyme A biosynthesis (cofactor biosynthesis) in Streptomyces caeruleatus.
